AGORA2 Mobiluncus curtisii ATCC 51333: Alanine and aspartate metabolism
Organism: Mobiluncus curtisii ATCC 51333
8 reactions and 10 genes.
Reactions are grouped by the subsystem they have in other AGORA2 strains.

- L-alanine <=> D-alanine in the cytoplasm. Alanine Racemase (EC 5.1.1.1), encoded by 887326.3.625.peg.
- 2 D-alanine + ATP => ADP + D-Alanyl-D-alanine + H+ + phosphate in the cytoplasm. D-alanine--D-alanine ligase (EC 6.3.2.4), no gene assigned.
- L-asparagine + H+ + Hydroxylamine <=> L-Aspartylhydroxamate + Ammonium in the cytoplasm. L-Asparagine:hydroxylamine gamma-aspartyltransferase, encoded by WP_004008902.1.
- N-acetyl-L-aspartate(2-) + H2O => Acetate + L-aspartate in the cytoplasm. N-Acetyl-L-Aspartate Amidohydrolase (EC 3.5.1.15), encoded by WP_004010197.1 or HMPREF0388_RS08965.
- L-aspartate + ATP + L-citrulline => AMP + N(omega)-(L-Arginino)succinate + H+ + Diphosphate in the cytoplasm. Argininosuccinate Synthase (EC 6.3.4.5), encoded by 887326.3.398_23.peg.
- N(omega)-(L-Arginino)succinate <=> L-arginine + Fumarate in the cytoplasm. Argininosuccinate Lyase (EC 4.3.2.1), encoded by 887326.3.241_25.peg or 887326.3.397_26.peg.
- L-aspartate => Fumarate + Ammonium in the cytoplasm. L-aspartase (EC 4.3.1.1), encoded by WP_004009706.1 or HMPREF0388_RS06405.
- 2-Oxoglutarate + L-aspartate <=> L-glutamate + Oxaloacetate in the cytoplasm. Aspartate Transaminase (EC 2.6.1.1), encoded by 887326.3.1251.peg.